Tetrahydrofolate interconversion in Thermoflavimicrobium daqui

Class: One-carbon metabolism. Proteins placed by automatic annotation (unreviewed entries).

Member: glycine hydroxymethyltransferase (EC 2.1.2.1). Genes: glyA (DL897_13630, A0A364K2Q2), glyA (DL897_11550, A0A364K3P2)
  (6R)-5,10-methylene-5,6,7,8-tetrahydrofolate + glycine + H2O = (6S)-5,6,7,8-tetrahydrofolate + L-serine [RHEA:15481]
Member: methylenetetrahydrofolate dehydrogenase (NADP(+)) (EC 1.5.1.5); methenyltetrahydrofolate cyclohydrolase (EC 3.5.4.9). Genes: folD (DL897_04550, A0A364K7J7)
  (6R)-5,10-methylene-5,6,7,8-tetrahydrofolate + NADP(+) = (6R)-5,10-methenyltetrahydrofolate + NADPH [RHEA:22812]
  (6R)-5,10-methenyltetrahydrofolate + H2O = (6R)-10-formyltetrahydrofolate + H(+) [RHEA:23700]
Other members. Genes: DL897_13215 (A0A364K2I0)
